FAD biosynthesis in Petrotoga halophila DSM 16923

Class: Cofactor biosynthesis. Proteins placed by automatic annotation (unreviewed entries).

Sub-pathway: FAD from FMN
Step 1 of 1: FAD synthase (EC 2.7.7.2); riboflavin kinase (EC 2.7.1.26). Genes: AA81_10420 (A0A2S5EE18)
  FMN + ATP + H(+) = FAD + diphosphate [RHEA:17237]
  riboflavin + ATP = FMN + ADP + H(+) [RHEA:14357]
